Regulon: Gorai.006G173700 targets (part 1 of 2)
Species: Gossypium raimondii
Database: PlantRegMap
Method: promoter scan with the factor's binding motif, no further support

Genes with the motif in their promoter (2577):
Gorai.001G001200 Gorai.001G001300 Gorai.001G001400 Gorai.001G001800 Gorai.001G002100 Gorai.001G003200 Gorai.001G003900 Gorai.001G004900 Gorai.001G006100 Gorai.001G006500 Gorai.001G006700 Gorai.001G007400 Gorai.001G008000 Gorai.001G008400 Gorai.001G010400 Gorai.001G011100 Gorai.001G012000 Gorai.001G013600 Gorai.001G015900 Gorai.001G021000 Gorai.001G021100 Gorai.001G022600 Gorai.001G024700 Gorai.001G025000 Gorai.001G025700
Gorai.001G026800 Gorai.001G027000 Gorai.001G027200 Gorai.001G029000 Gorai.001G030900 Gorai.001G031000 Gorai.001G031400 Gorai.001G031600 Gorai.001G034700 Gorai.001G034900 Gorai.001G035000 Gorai.001G035600 Gorai.001G040500 Gorai.001G040900 Gorai.001G046900 Gorai.001G047100 Gorai.001G048200 Gorai.001G048600 Gorai.001G049700 Gorai.001G050300 Gorai.001G051200 Gorai.001G052600 Gorai.001G054500 Gorai.001G055200 Gorai.001G056100
Gorai.001G056500 Gorai.001G057000 Gorai.001G057300 Gorai.001G057500 Gorai.001G059100 Gorai.001G059500 Gorai.001G060900 Gorai.001G064200 Gorai.001G067000 Gorai.001G067100 Gorai.001G068100 Gorai.001G070700 Gorai.001G071000 Gorai.001G071800 Gorai.001G073000 Gorai.001G073300 Gorai.001G073800 Gorai.001G077200 Gorai.001G077900 Gorai.001G082400 Gorai.001G083800 Gorai.001G085200 Gorai.001G086000 Gorai.001G086100 Gorai.001G086300
Gorai.001G089200 Gorai.001G092100 Gorai.001G094700 Gorai.001G096000 Gorai.001G097400 Gorai.001G098400 Gorai.001G098900 Gorai.001G099400 Gorai.001G100600 Gorai.001G103600 Gorai.001G108200 Gorai.001G108700 Gorai.001G110400 Gorai.001G110800 Gorai.001G111900 Gorai.001G114200 Gorai.001G115400 Gorai.001G116500 Gorai.001G116700 Gorai.001G116900 Gorai.001G119600 Gorai.001G120200 Gorai.001G120600 Gorai.001G121600 Gorai.001G123100
Gorai.001G125100 Gorai.001G125400 Gorai.001G125800 Gorai.001G127700 Gorai.001G134700 Gorai.001G135800 Gorai.001G136300 Gorai.001G137600 Gorai.001G139600 Gorai.001G139900 Gorai.001G140100 Gorai.001G140400 Gorai.001G141300 Gorai.001G144500 Gorai.001G144700 Gorai.001G147000 Gorai.001G149000 Gorai.001G149100 Gorai.001G149700 Gorai.001G150400 Gorai.001G151000 Gorai.001G151100 Gorai.001G151500 Gorai.001G153300 Gorai.001G153500
Gorai.001G154900 Gorai.001G155100 Gorai.001G156800 Gorai.001G157800 Gorai.001G159800 Gorai.001G164400 Gorai.001G164800 Gorai.001G170400 Gorai.001G174400 Gorai.001G175300 Gorai.001G175600 Gorai.001G177400 Gorai.001G179800 Gorai.001G180400 Gorai.001G181800 Gorai.001G182300 Gorai.001G182400 Gorai.001G183500 Gorai.001G184500 Gorai.001G186900 Gorai.001G187900 Gorai.001G188300 Gorai.001G190700 Gorai.001G192400 Gorai.001G193200
Gorai.001G193800 Gorai.001G195400 Gorai.001G195900 Gorai.001G196100 Gorai.001G198100 Gorai.001G198300 Gorai.001G199200 Gorai.001G200000 Gorai.001G200300 Gorai.001G206500 Gorai.001G209600 Gorai.001G209900 Gorai.001G214700 Gorai.001G218300 Gorai.001G218700 Gorai.001G222000 Gorai.001G227700 Gorai.001G228200 Gorai.001G228600 Gorai.001G229800 Gorai.001G231800 Gorai.001G233100 Gorai.001G234100 Gorai.001G234800 Gorai.001G235600
Gorai.001G239300 Gorai.001G242900 Gorai.001G243000 Gorai.001G243800 Gorai.001G247100 Gorai.001G248400 Gorai.001G249700 Gorai.001G250600 Gorai.001G250800 Gorai.001G250900 Gorai.001G251300 Gorai.001G252400 Gorai.001G253200 Gorai.001G256800 Gorai.001G260400 Gorai.001G263900 Gorai.001G265600 Gorai.001G269000 Gorai.001G271000 Gorai.001G271500 Gorai.001G272000 Gorai.001G273200 Gorai.001G273500 Gorai.001G275700 Gorai.002G000700
Gorai.002G005500 Gorai.002G006800 Gorai.002G007600 Gorai.002G007900 Gorai.002G008100 Gorai.002G010400 Gorai.002G011300 Gorai.002G012500 Gorai.002G015900 Gorai.002G019500 Gorai.002G020900 Gorai.002G022300 Gorai.002G022400 Gorai.002G026500 Gorai.002G027400 Gorai.002G027700 Gorai.002G027800 Gorai.002G029200 Gorai.002G029300 Gorai.002G031500 Gorai.002G032100 Gorai.002G032600 Gorai.002G033100 Gorai.002G033400 Gorai.002G033800
Gorai.002G035100 Gorai.002G039700 Gorai.002G042900 Gorai.002G043700 Gorai.002G044300 Gorai.002G046200 Gorai.002G047200 Gorai.002G047300 Gorai.002G049000 Gorai.002G049300 Gorai.002G049800 Gorai.002G052400 Gorai.002G055500 Gorai.002G055900 Gorai.002G057300 Gorai.002G057400 Gorai.002G061300 Gorai.002G063700 Gorai.002G063800 Gorai.002G064000 Gorai.002G065500 Gorai.002G065700 Gorai.002G066300 Gorai.002G067400 Gorai.002G067900
Gorai.002G070100 Gorai.002G071300 Gorai.002G076300 Gorai.002G076800 Gorai.002G077300 Gorai.002G077700 Gorai.002G078600 Gorai.002G080000 Gorai.002G081200 Gorai.002G081400 Gorai.002G085200 Gorai.002G087600 Gorai.002G087800 Gorai.002G089100 Gorai.002G089700 Gorai.002G090000 Gorai.002G090900 Gorai.002G093200 Gorai.002G094500 Gorai.002G096400 Gorai.002G097000 Gorai.002G099000 Gorai.002G102800 Gorai.002G105200 Gorai.002G106300
Gorai.002G107800 Gorai.002G109000 Gorai.002G109300 Gorai.002G110600 Gorai.002G111600 Gorai.002G112200 Gorai.002G113400 Gorai.002G114300 Gorai.002G114800 Gorai.002G114900 Gorai.002G116600 Gorai.002G118400 Gorai.002G118900 Gorai.002G120900 Gorai.002G122900 Gorai.002G128200 Gorai.002G128500 Gorai.002G131700 Gorai.002G136400 Gorai.002G136500 Gorai.002G136800 Gorai.002G139200 Gorai.002G139600 Gorai.002G141400 Gorai.002G143100
Gorai.002G144800 Gorai.002G145100 Gorai.002G145600 Gorai.002G147400 Gorai.002G148600 Gorai.002G153000 Gorai.002G155500 Gorai.002G156700 Gorai.002G157700 Gorai.002G157800 Gorai.002G158400 Gorai.002G159900 Gorai.002G160100 Gorai.002G160900 Gorai.002G161200 Gorai.002G164000 Gorai.002G164600 Gorai.002G167200 Gorai.002G167900 Gorai.002G169800 Gorai.002G170500 Gorai.002G170700 Gorai.002G170800 Gorai.002G171000 Gorai.002G171900
Gorai.002G172000 Gorai.002G172300 Gorai.002G173100 Gorai.002G173500 Gorai.002G174000 Gorai.002G177100 Gorai.002G177200 Gorai.002G178400 Gorai.002G179900 Gorai.002G181500 Gorai.002G182600 Gorai.002G183500 Gorai.002G185700 Gorai.002G186100 Gorai.002G188000 Gorai.002G188500 Gorai.002G192400 Gorai.002G193900 Gorai.002G195900 Gorai.002G196200 Gorai.002G198000 Gorai.002G202600 Gorai.002G203600 Gorai.002G205400 Gorai.002G206400
Gorai.002G207300 Gorai.002G210400 Gorai.002G211400 Gorai.002G211900 Gorai.002G212400 Gorai.002G213700 Gorai.002G215800 Gorai.002G218600 Gorai.002G219700 Gorai.002G220300 Gorai.002G223600 Gorai.002G227000 Gorai.002G229400 Gorai.002G230700 Gorai.002G231500 Gorai.002G233300 Gorai.002G234600 Gorai.002G234900 Gorai.002G237300 Gorai.002G239600 Gorai.002G242200 Gorai.002G242700 Gorai.002G242800 Gorai.002G243400 Gorai.002G243700
Gorai.002G244800 Gorai.002G245100 Gorai.002G247800 Gorai.002G249600 Gorai.002G250800 Gorai.002G251200 Gorai.002G251500 Gorai.002G252700 Gorai.002G253300 Gorai.002G256200 Gorai.002G257000 Gorai.002G258100 Gorai.002G258300 Gorai.002G261000 Gorai.002G263200 Gorai.002G263600 Gorai.002G264700 Gorai.002G265600 Gorai.002G265700 Gorai.002G267600 Gorai.002G268100 Gorai.003G000800 Gorai.003G003100 Gorai.003G003500 Gorai.003G006100
Gorai.003G006600 Gorai.003G009300 Gorai.003G011300 Gorai.003G016200 Gorai.003G017000 Gorai.003G019800 Gorai.003G020600 Gorai.003G021000 Gorai.003G022100 Gorai.003G022900 Gorai.003G024000 Gorai.003G026200 Gorai.003G026600 Gorai.003G029300 Gorai.003G029400 Gorai.003G030200 Gorai.003G030800 Gorai.003G031500 Gorai.003G031800 Gorai.003G031900 Gorai.003G032000 Gorai.003G032200 Gorai.003G033800 Gorai.003G034600 Gorai.003G035500
Gorai.003G036100 Gorai.003G036800 Gorai.003G037100 Gorai.003G037800 Gorai.003G038800 Gorai.003G040600 Gorai.003G040700 Gorai.003G041500 Gorai.003G044100 Gorai.003G044900 Gorai.003G045700 Gorai.003G050300 Gorai.003G052000 Gorai.003G052200 Gorai.003G059300 Gorai.003G059800 Gorai.003G061200 Gorai.003G062200 Gorai.003G063000 Gorai.003G065300 Gorai.003G066400 Gorai.003G067600 Gorai.003G073800 Gorai.003G074800 Gorai.003G075400
Gorai.003G075800 Gorai.003G079200 Gorai.003G081800 Gorai.003G082000 Gorai.003G082600 Gorai.003G084700 Gorai.003G086100 Gorai.003G087200 Gorai.003G090900 Gorai.003G091100 Gorai.003G091800 Gorai.003G092300 Gorai.003G093700 Gorai.003G096900 Gorai.003G097000 Gorai.003G099300 Gorai.003G102600 Gorai.003G107100 Gorai.003G110300 Gorai.003G111900 Gorai.003G112300 Gorai.003G113200 Gorai.003G116000 Gorai.003G116500 Gorai.003G117300
Gorai.003G117500 Gorai.003G119200 Gorai.003G120300 Gorai.003G121300 Gorai.003G122900 Gorai.003G123600 Gorai.003G126200 Gorai.003G128600 Gorai.003G128900 Gorai.003G130400 Gorai.003G130500 Gorai.003G130600 Gorai.003G135600 Gorai.003G136500 Gorai.003G138400 Gorai.003G138700 Gorai.003G139200 Gorai.003G139300 Gorai.003G139700 Gorai.003G140400 Gorai.003G140700 Gorai.003G141100 Gorai.003G141400 Gorai.003G142800 Gorai.003G143400
Gorai.003G143600 Gorai.003G143900 Gorai.003G144000 Gorai.003G144900 Gorai.003G145900 Gorai.003G147200 Gorai.003G148000 Gorai.003G150500 Gorai.003G154500 Gorai.003G157900 Gorai.003G159300 Gorai.003G159400 Gorai.003G161500 Gorai.003G162000 Gorai.003G162300 Gorai.003G167100 Gorai.003G168700 Gorai.003G175100 Gorai.003G180200 Gorai.003G181600 Gorai.003G182000 Gorai.003G182200 Gorai.003G182300 Gorai.003G182400 Gorai.003G183800
Gorai.003G185200 Gorai.003G185400 Gorai.003G185500 Gorai.004G000500 Gorai.004G000600 Gorai.004G001100 Gorai.004G002800 Gorai.004G003200 Gorai.004G004400 Gorai.004G004900 Gorai.004G005400 Gorai.004G005800 Gorai.004G006900 Gorai.004G009800 Gorai.004G010900 Gorai.004G011000 Gorai.004G011100 Gorai.004G011400 Gorai.004G012100 Gorai.004G014600 Gorai.004G014700 Gorai.004G015200 Gorai.004G018300 Gorai.004G018400 Gorai.004G018500
Gorai.004G018600 Gorai.004G018700 Gorai.004G019500 Gorai.004G020600 Gorai.004G022500 Gorai.004G024300 Gorai.004G025300 Gorai.004G029000 Gorai.004G030700 Gorai.004G030800 Gorai.004G031300 Gorai.004G031600 Gorai.004G034300 Gorai.004G035200 Gorai.004G036600 Gorai.004G036800 Gorai.004G038100 Gorai.004G038700 Gorai.004G041900 Gorai.004G043600 Gorai.004G043900 Gorai.004G046100 Gorai.004G049900 Gorai.004G050400 Gorai.004G051900
Gorai.004G056400 Gorai.004G061300 Gorai.004G063400 Gorai.004G064100 Gorai.004G064500 Gorai.004G064800 Gorai.004G065400 Gorai.004G065800 Gorai.004G070400 Gorai.004G071100 Gorai.004G072400 Gorai.004G076500 Gorai.004G077600 Gorai.004G081900 Gorai.004G082700 Gorai.004G086200 Gorai.004G087400 Gorai.004G087900 Gorai.004G089700 Gorai.004G094400 Gorai.004G094800 Gorai.004G095600 Gorai.004G095900 Gorai.004G102000 Gorai.004G102900
Gorai.004G103200 Gorai.004G103700 Gorai.004G104800 Gorai.004G107200 Gorai.004G108400 Gorai.004G108900 Gorai.004G110900 Gorai.004G114400 Gorai.004G121300 Gorai.004G122900 Gorai.004G124300 Gorai.004G125100 Gorai.004G126000 Gorai.004G126200 Gorai.004G127200 Gorai.004G131400 Gorai.004G132600 Gorai.004G133200 Gorai.004G134200 Gorai.004G135600 Gorai.004G135700 Gorai.004G137500 Gorai.004G137900 Gorai.004G140000 Gorai.004G140700
Gorai.004G141500 Gorai.004G142900 Gorai.004G145800 Gorai.004G146300 Gorai.004G146500 Gorai.004G149200 Gorai.004G149600 Gorai.004G153500 Gorai.004G155000 Gorai.004G157500 Gorai.004G158800 Gorai.004G159100 Gorai.004G164600 Gorai.004G165600 Gorai.004G166600 Gorai.004G171700 Gorai.004G173100 Gorai.004G177600 Gorai.004G178800 Gorai.004G181000 Gorai.004G181900 Gorai.004G182000 Gorai.004G182500 Gorai.004G182600 Gorai.004G185900
Gorai.004G186100 Gorai.004G186700 Gorai.004G191300 Gorai.004G191400 Gorai.004G192900 Gorai.004G193500 Gorai.004G194200 Gorai.004G195200 Gorai.004G195800 Gorai.004G198000 Gorai.004G198900 Gorai.004G199200 Gorai.004G199400 Gorai.004G200200 Gorai.004G201000 Gorai.004G203400 Gorai.004G208800 Gorai.004G209700 Gorai.004G209800 Gorai.004G212400 Gorai.004G212800 Gorai.004G213000 Gorai.004G213400 Gorai.004G215400 Gorai.004G218700
Gorai.004G220400 Gorai.004G221000 Gorai.004G221800 Gorai.004G221900 Gorai.004G223400 Gorai.004G223600 Gorai.004G226100 Gorai.004G226400 Gorai.004G226500 Gorai.004G229400 Gorai.004G230200 Gorai.004G230900 Gorai.004G232500 Gorai.004G232600 Gorai.004G237000 Gorai.004G240500 Gorai.004G240700 Gorai.004G242300 Gorai.004G245200 Gorai.004G245800 Gorai.004G247000 Gorai.004G247500 Gorai.004G249200 Gorai.004G249700 Gorai.004G252100
Gorai.004G252500 Gorai.004G255600 Gorai.004G257100 Gorai.004G259000 Gorai.004G259100 Gorai.004G259700 Gorai.004G261900 Gorai.004G262200 Gorai.004G263600 Gorai.004G264300 Gorai.004G264400 Gorai.004G264600 Gorai.004G266400 Gorai.004G267700 Gorai.004G268600 Gorai.004G268900 Gorai.004G270800 Gorai.004G271100 Gorai.004G271700 Gorai.004G271800 Gorai.004G272400 Gorai.004G277700 Gorai.004G278800 Gorai.004G280000 Gorai.004G280200
Gorai.004G280400 Gorai.004G281500 Gorai.004G281700 Gorai.004G282200 Gorai.004G282500 Gorai.004G283600 Gorai.004G283900 Gorai.004G284600 Gorai.004G285700 Gorai.004G287100 Gorai.004G291400 Gorai.004G292200 Gorai.004G292400 Gorai.004G292600 Gorai.005G001400 Gorai.005G002100 Gorai.005G002800 Gorai.005G003100 Gorai.005G003500 Gorai.005G004000 Gorai.005G004900 Gorai.005G013800 Gorai.005G015600 Gorai.005G015900 Gorai.005G016400
Gorai.005G017500 Gorai.005G022400 Gorai.005G022700 Gorai.005G023200 Gorai.005G024200 Gorai.005G026000 Gorai.005G029500 Gorai.005G030000 Gorai.005G032600 Gorai.005G034800 Gorai.005G036000 Gorai.005G036700 Gorai.005G037600 Gorai.005G040700 Gorai.005G041500 Gorai.005G042300 Gorai.005G042800 Gorai.005G044600 Gorai.005G044800 Gorai.005G046000 Gorai.005G046300 Gorai.005G046500 Gorai.005G047900 Gorai.005G049000 Gorai.005G051200
Gorai.005G053700 Gorai.005G053900 Gorai.005G054300 Gorai.005G059100 Gorai.005G060300 Gorai.005G062100 Gorai.005G065300 Gorai.005G067200 Gorai.005G068100 Gorai.005G069100 Gorai.005G070500 Gorai.005G070700 Gorai.005G073900 Gorai.005G074200 Gorai.005G076200 Gorai.005G080600 Gorai.005G081500 Gorai.005G082600 Gorai.005G082700 Gorai.005G082800 Gorai.005G086900 Gorai.005G087500 Gorai.005G089900 Gorai.005G092000 Gorai.005G095800
Gorai.005G098200 Gorai.005G099500 Gorai.005G099600 Gorai.005G101000 Gorai.005G101200 Gorai.005G103800 Gorai.005G105800 Gorai.005G109400 Gorai.005G113700 Gorai.005G114300 Gorai.005G114900 Gorai.005G115400 Gorai.005G115600 Gorai.005G116100 Gorai.005G116800 Gorai.005G117200 Gorai.005G117500 Gorai.005G118900 Gorai.005G119800 Gorai.005G124600 Gorai.005G127000 Gorai.005G127500 Gorai.005G128300 Gorai.005G131500 Gorai.005G131900
Gorai.005G132900 Gorai.005G134300 Gorai.005G136700 Gorai.005G139700 Gorai.005G142400 Gorai.005G143800 Gorai.005G144700 Gorai.005G146500 Gorai.005G147600 Gorai.005G148900 Gorai.005G149300 Gorai.005G149600 Gorai.005G150600 Gorai.005G151700 Gorai.005G154200 Gorai.005G156300 Gorai.005G156900 Gorai.005G161600 Gorai.005G162400 Gorai.005G164600 Gorai.005G165500 Gorai.005G167300 Gorai.005G167400 Gorai.005G167500 Gorai.005G168700
Gorai.005G171000 Gorai.005G171900 Gorai.005G172300 Gorai.005G176600 Gorai.005G181700 Gorai.005G182000 Gorai.005G184000 Gorai.005G185100 Gorai.005G186500 Gorai.005G187600 Gorai.005G188000 Gorai.005G188500 Gorai.005G188600 Gorai.005G192000 Gorai.005G193300 Gorai.005G193500 Gorai.005G194400 Gorai.005G195000 Gorai.005G199600 Gorai.005G200700 Gorai.005G201900 Gorai.005G202600 Gorai.005G207300 Gorai.005G209200 Gorai.005G210100
Gorai.005G210400 Gorai.005G212900 Gorai.005G213500 Gorai.005G213600 Gorai.005G214200 Gorai.005G214900 Gorai.005G217500 Gorai.005G219200 Gorai.005G221000 Gorai.005G222400 Gorai.005G224400 Gorai.005G224500 Gorai.005G226600 Gorai.005G227100 Gorai.005G231100 Gorai.005G232000 Gorai.005G232600 Gorai.005G233200 Gorai.005G233800 Gorai.005G237400 Gorai.005G237700 Gorai.005G239500 Gorai.005G242500 Gorai.005G245800 Gorai.005G247000
Gorai.005G247400 Gorai.005G247900 Gorai.005G248100 Gorai.005G248500 Gorai.005G252300 Gorai.005G252600 Gorai.005G254400 Gorai.005G255200 Gorai.005G258700 Gorai.005G258800 Gorai.005G259100 Gorai.005G259800 Gorai.005G262300 Gorai.005G262500 Gorai.005G262600 Gorai.005G262800 Gorai.005G265200 Gorai.005G265800 Gorai.005G266100 Gorai.005G267100 Gorai.005G268000 Gorai.005G268400 Gorai.006G001400 Gorai.006G002900 Gorai.006G003400
Gorai.006G005200 Gorai.006G008300 Gorai.006G010000 Gorai.006G011200 Gorai.006G012000 Gorai.006G012300 Gorai.006G015800 Gorai.006G021400 Gorai.006G022300 Gorai.006G025300 Gorai.006G026300 Gorai.006G028700 Gorai.006G030300 Gorai.006G030700 Gorai.006G030800 Gorai.006G032900 Gorai.006G033300 Gorai.006G034000 Gorai.006G036400 Gorai.006G038600 Gorai.006G039900 Gorai.006G040800 Gorai.006G046900 Gorai.006G052600 Gorai.006G052800
Gorai.006G054800 Gorai.006G055100 Gorai.006G055500 Gorai.006G055900 Gorai.006G056600 Gorai.006G058100 Gorai.006G058700 Gorai.006G058800 Gorai.006G059400 Gorai.006G062600 Gorai.006G064300 Gorai.006G073100 Gorai.006G074200 Gorai.006G079800 Gorai.006G080100 Gorai.006G081000 Gorai.006G082100 Gorai.006G082600 Gorai.006G086000 Gorai.006G086900 Gorai.006G089300 Gorai.006G091100 Gorai.006G093000 Gorai.006G094600 Gorai.006G096400
Gorai.006G097200 Gorai.006G097700 Gorai.006G098700 Gorai.006G099200 Gorai.006G100300 Gorai.006G100400 Gorai.006G100600 Gorai.006G100700 Gorai.006G106100 Gorai.006G108200 Gorai.006G108900 Gorai.006G110000 Gorai.006G111900 Gorai.006G113100 Gorai.006G115200 Gorai.006G115400 Gorai.006G117100 Gorai.006G117400 Gorai.006G118700 Gorai.006G121000 Gorai.006G123300 Gorai.006G123900 Gorai.006G126800 Gorai.006G127400 Gorai.006G128500
Gorai.006G135100 Gorai.006G137700 Gorai.006G138200 Gorai.006G139100 Gorai.006G139500 Gorai.006G139600 Gorai.006G141000 Gorai.006G142000 Gorai.006G142800 Gorai.006G143200 Gorai.006G144700 Gorai.006G146800 Gorai.006G146900 Gorai.006G147600 Gorai.006G149200 Gorai.006G149500 Gorai.006G149700 Gorai.006G150100 Gorai.006G150900 Gorai.006G152900 Gorai.006G154000 Gorai.006G157300 Gorai.006G157500 Gorai.006G158800 Gorai.006G167000
Gorai.006G168800 Gorai.006G169000 Gorai.006G170200 Gorai.006G171800 Gorai.006G172400 Gorai.006G172900 Gorai.006G174100 Gorai.006G175700 Gorai.006G175900 Gorai.006G176300 Gorai.006G177000 Gorai.006G177300 Gorai.006G177500 Gorai.006G177700 Gorai.006G178500 Gorai.006G184000 Gorai.006G189500 Gorai.006G189800 Gorai.006G191200 Gorai.006G194100 Gorai.006G195100 Gorai.006G195400 Gorai.006G196500 Gorai.006G198800 Gorai.006G198900
Gorai.006G200800 Gorai.006G208800 Gorai.006G209800 Gorai.006G213100 Gorai.006G213600 Gorai.006G214900 Gorai.006G215200 Gorai.006G217400 Gorai.006G222100 Gorai.006G224700 Gorai.006G226300 Gorai.006G226700 Gorai.006G226800 Gorai.006G227200 Gorai.006G228100 Gorai.006G229700 Gorai.006G234800 Gorai.006G235100 Gorai.006G235900 Gorai.006G236300 Gorai.006G237100 Gorai.006G237700 Gorai.006G238800 Gorai.006G239000 Gorai.006G239300
Gorai.006G239900 Gorai.006G250300 Gorai.006G253200 Gorai.006G253400 Gorai.006G254800 Gorai.006G255300 Gorai.006G255600 Gorai.006G256700 Gorai.006G257200 Gorai.006G258400 Gorai.006G259100 Gorai.006G261700 Gorai.006G262200 Gorai.006G263200 Gorai.006G266500 Gorai.006G266800 Gorai.006G267300 Gorai.006G268400 Gorai.006G268600 Gorai.006G270100 Gorai.006G272900 Gorai.006G275100 Gorai.007G002600 Gorai.007G002700 Gorai.007G004700
Gorai.007G006000 Gorai.007G006100 Gorai.007G006400 Gorai.007G007700 Gorai.007G008000 Gorai.007G009900 Gorai.007G010900 Gorai.007G011300 Gorai.007G011700 Gorai.007G012600 Gorai.007G013000 Gorai.007G013100 Gorai.007G014100 Gorai.007G016300 Gorai.007G016600 Gorai.007G016700 Gorai.007G017400 Gorai.007G018800 Gorai.007G019300 Gorai.007G019500 Gorai.007G020200 Gorai.007G025100 Gorai.007G025200 Gorai.007G025800 Gorai.007G031100
Gorai.007G033300 Gorai.007G039000 Gorai.007G039900 Gorai.007G041000 Gorai.007G041700 Gorai.007G042900 Gorai.007G044200 Gorai.007G045700 Gorai.007G048000 Gorai.007G049300 Gorai.007G050500 Gorai.007G051200 Gorai.007G051700 Gorai.007G054700 Gorai.007G055700 Gorai.007G060500 Gorai.007G061300 Gorai.007G062800 Gorai.007G064600 Gorai.007G065500 Gorai.007G066900 Gorai.007G071300 Gorai.007G071400 Gorai.007G072600 Gorai.007G072900
Gorai.007G074600 Gorai.007G075400 Gorai.007G075500 Gorai.007G075800 Gorai.007G076300 Gorai.007G079300 Gorai.007G079700 Gorai.007G079800 Gorai.007G080600 Gorai.007G080800 Gorai.007G082700 Gorai.007G085000 Gorai.007G085100 Gorai.007G088100 Gorai.007G088500 Gorai.007G089400 Gorai.007G091600 Gorai.007G091900 Gorai.007G093100 Gorai.007G093800 Gorai.007G095300 Gorai.007G095400 Gorai.007G096100 Gorai.007G099500 Gorai.007G101200
Gorai.007G102500 Gorai.007G103400 Gorai.007G104600 Gorai.007G105700 Gorai.007G106500 Gorai.007G107500 Gorai.007G108600 Gorai.007G110000 Gorai.007G111600 Gorai.007G112500 Gorai.007G112600 Gorai.007G113100 Gorai.007G113700 Gorai.007G114300 Gorai.007G115300 Gorai.007G116000 Gorai.007G117100 Gorai.007G117300 Gorai.007G118100 Gorai.007G119700 Gorai.007G120800 Gorai.007G122800 Gorai.007G125900 Gorai.007G127000 Gorai.007G128800
Gorai.007G129400 Gorai.007G130500 Gorai.007G131900 Gorai.007G135000 Gorai.007G135400 Gorai.007G137700 Gorai.007G138400 Gorai.007G139000 Gorai.007G139600 Gorai.007G141500 Gorai.007G142800 Gorai.007G142900 Gorai.007G144100 Gorai.007G144500 Gorai.007G144900 Gorai.007G147000 Gorai.007G147800 Gorai.007G149800 Gorai.007G150300 Gorai.007G151700 Gorai.007G151900 Gorai.007G153300 Gorai.007G158600 Gorai.007G160500 Gorai.007G161000
Gorai.007G161100 Gorai.007G161900 Gorai.007G163800 Gorai.007G165000 Gorai.007G166100 Gorai.007G168500 Gorai.007G168800 Gorai.007G169100 Gorai.007G169300 Gorai.007G170000 Gorai.007G170900 Gorai.007G178700 Gorai.007G179700 Gorai.007G179800 Gorai.007G180500 Gorai.007G182700 Gorai.007G185300 Gorai.007G186000 Gorai.007G188400 Gorai.007G189000 Gorai.007G189200 Gorai.007G190200 Gorai.007G193300 Gorai.007G195200 Gorai.007G201100
Gorai.007G202200 Gorai.007G203200 Gorai.007G203300 Gorai.007G204400 Gorai.007G206900 Gorai.007G208100 Gorai.007G210400 Gorai.007G212200 Gorai.007G214100 Gorai.007G214500 Gorai.007G214900 Gorai.007G216100 Gorai.007G216700 Gorai.007G219500 Gorai.007G220500 Gorai.007G221900 Gorai.007G222600 Gorai.007G225500 Gorai.007G227500 Gorai.007G228900 Gorai.007G229100 Gorai.007G232100 Gorai.007G235500 Gorai.007G239800 Gorai.007G244200
Gorai.007G247800 Gorai.007G250700 Gorai.007G253500 Gorai.007G255300 Gorai.007G256700 Gorai.007G259400 Gorai.007G259800 Gorai.007G261100 Gorai.007G262600 Gorai.007G265800 Gorai.007G268500 Gorai.007G268800 Gorai.007G271200 Gorai.007G273000 Gorai.007G275800 Gorai.007G278000 Gorai.007G278100 Gorai.007G278400 Gorai.007G278900 Gorai.007G279900 Gorai.007G284000 Gorai.007G284300 Gorai.007G284600 Gorai.007G285100 Gorai.007G286800
